MapMan bin: Protein homeostasis > ubiquitin-proteasome system > 26S proteasome > 19S regulatory particle
Species: Gossypium hirsutum
Database: MapMan bin assignment (PLAZA 5.0)
Identifier: 19.2.5.2
Parent bin: Protein homeostasis > ubiquitin-proteasome system > 26S proteasome
Child terms with annotated genes: Protein homeostasis > ubiquitin-proteasome system > 26S proteasome > 19S regulatory particle > ATPase components (30); Protein homeostasis > ubiquitin-proteasome system > 26S proteasome > 19S regulatory particle > non-ATPase components (59)

Protein homeostasis > ubiquitin-proteasome system > 26S proteasome > 19S regulatory particle > ATPase components (30):
Gohir.A03G080100, Gohir.A05G019500, Gohir.A05G142200, Gohir.A05G190500, Gohir.A05G258316, Gohir.A06G058600, Gohir.A06G194800, Gohir.A07G201800, Gohir.A08G193300, Gohir.A10G050000, Gohir.A11G226900, Gohir.A11G294500, Gohir.A13G010200, Gohir.A13G109500, Gohir.A13G198300, Gohir.D02G096200, Gohir.D05G020600, Gohir.D05G144500, Gohir.D05G193900, Gohir.D05G259801, Gohir.D06G056900, Gohir.D06G202500, Gohir.D07G208100, Gohir.D08G211300, Gohir.D09G166600,
Gohir.D10G050600, Gohir.D11G230700, Gohir.D11G309200, Gohir.D13G011100, Gohir.D13G203800

Protein homeostasis > ubiquitin-proteasome system > 26S proteasome > 19S regulatory particle > non-ATPase components (59):
- Gohir.1Z049372
- Gohir.A01G019500
- Gohir.A01G169700
- Gohir.A01G226100
- Gohir.A02G023301
- Gohir.A02G171600
- Gohir.A03G000025
- Gohir.A03G062400
- Gohir.A03G077600
- Gohir.A03G094100
- Gohir.A03G204500
- Gohir.A04G088900
- Gohir.A04G131200
- Gohir.A05G201200
- Gohir.A05G322400
- Gohir.A05G392400
- Gohir.A06G016800
- Gohir.A08G017100
- Gohir.A08G152800
- Gohir.A08G223500
- Gohir.A08G225600
- Gohir.A09G204800
- Gohir.A09G245000
- Gohir.A11G028500
- Gohir.A12G036700
- Gohir.A12G139150
- Gohir.A12G163300
- Gohir.A12G188100
- Gohir.A13G077200
- Gohir.A13G085000
- Gohir.D01G018000
- Gohir.D01G160800
- Gohir.D01G215800
- Gohir.D02G030800
- Gohir.D02G092400
- Gohir.D02G123300
- Gohir.D02G137350
- Gohir.D02G225800
- Gohir.D03G008500
- Gohir.D03G103700
- Gohir.D03G176901
- Gohir.D04G024700
- Gohir.D04G129228
- Gohir.D04G167600
- Gohir.D04G190800
- Gohir.D05G204300
- Gohir.D05G324800
- Gohir.D06G014900
- Gohir.D08G027500
- Gohir.D08G173700
- Gohir.D08G188500
- Gohir.D08G246000
- Gohir.D09G198500
- Gohir.D09G245900
- Gohir.D11G030700
- Gohir.D12G035700
- Gohir.D12G166300
- Gohir.D12G190900
- Gohir.D13G078000
